Oxidative phosphorylation in Exophiala oligosperma

Class: Energy metabolism. Proteins placed by automatic annotation (unreviewed entries).

Other members. Genes: PV06_01834 (A0A0D2C8K7), PV06_08129 (A0A0D2DAV5), PV06_02112 (A0A0D2DV48)
